S-adenosylmethioninamine biosynthesis in Okeania hirsuta

Class: Amine and polyamine biosynthesis. Proteins placed by automatic annotation (unreviewed entries).

Sub-pathway: S-adenosylmethioninamine from S-adenosyl-L-methionine
Step 1 of 1: adenosylmethionine decarboxylase (EC 4.1.1.50). Genes: speD (D5R40_12650, A0A3N6N6R6)
  S-adenosyl-L-methionine + H(+) = S-adenosyl 3-(methylsulfanyl)propylamine + CO2 [RHEA:15981]
